MapMan bin: Cellular respiration > oxidative phosphorylation > cytochrome c oxidase complex
Species: Hordeum vulgare
Database: MapMan bin assignment (PLAZA 5.0)
Identifier: 2.4.5
Parent bin: Cellular respiration > oxidative phosphorylation
Child terms with annotated genes: Cellular respiration > oxidative phosphorylation > cytochrome c oxidase complex > core components (18); Cellular respiration > oxidative phosphorylation > cytochrome c oxidase complex > accessory assembly components (13)

Cellular respiration > oxidative phosphorylation > cytochrome c oxidase complex > core components (18):
- Horvu_MOREX_1H01G238400
- Horvu_MOREX_2H01G200700
- Horvu_MOREX_2H01G302600
- Horvu_MOREX_2H01G519200
- Horvu_MOREX_3H01G100500
- Horvu_MOREX_3H01G261100
- Horvu_MOREX_3H01G315800
- Horvu_MOREX_3H01G592300
- Horvu_MOREX_4H01G159400
- Horvu_MOREX_4H01G404900
- Horvu_MOREX_5H01G143700
- Horvu_MOREX_5H01G588300
- Horvu_MOREX_6H01G247200
- Horvu_MOREX_7H01G093500
- Horvu_MOREX_Un01G035800
- Horvu_MOREX_Un01G037800
- Horvu_MOREX_Un01G046200
- Horvu_MOREX_Un01G053900

Cellular respiration > oxidative phosphorylation > cytochrome c oxidase complex > accessory assembly components (13):
- Horvu_MOREX_1H01G305100
- Horvu_MOREX_1H01G305400
- Horvu_MOREX_1H01G554300
- Horvu_MOREX_4H01G051400
- Horvu_MOREX_4H01G311600
- Horvu_MOREX_4H01G402700
- Horvu_MOREX_4H01G515200
- Horvu_MOREX_5H01G287600
- Horvu_MOREX_5H01G332000
- Horvu_MOREX_5H01G374100
- Horvu_MOREX_6H01G535500
- Horvu_MOREX_7H01G291300
- Horvu_MOREX_7H01G611400
